Organism: Sequoiadendron giganteum
Source: MapMan bin assignment (PLAZA 5.0)

Subgroup 1 (9):
SEGI_11415, SEGI_13614, SEGI_18716, SEGI_19640, SEGI_24846, SEGI_36137, SEGI_39115, SEGI_39470, SEGI_41440

Regulatory protein (2):
SEGI_13186, SEGI_18855

MapMan bin: RNA processing > RNA 3'-end processing > mRNA polyadenylation > poly(A) RNA polymerase activity
Identifier: 16.3.1.1
Parent bin: RNA processing > RNA 3'-end processing > mRNA polyadenylation
Child terms with annotated genes: RNA processing > RNA 3'-end processing > mRNA polyadenylation > poly(A) RNA polymerase activity > poly(A) RNA polymerase (9); RNA processing > RNA 3'-end processing > mRNA polyadenylation > poly(A) RNA polymerase activity > poly(A) RNA polymerase regulatory protein (2)
